Lipoprotein biosynthesis (N-acyl transfer) in Marihabitans asiaticum

Class: Protein modification. Proteins placed by automatic annotation (unreviewed entries).

Member: apolipoprotein N-acyltransferase (EC 2.3.1.269). Genes: lnt (FB557_2622, A0A560W6J1), lnt (FB557_1316, A0A560WDT2)
  N-terminal S-1,2-diacyl-sn-glyceryl-L-cysteinyl-[lipoprotein] + a glycerophospholipid = N-acyl-S-1,2-diacyl-sn-glyceryl-L-cysteinyl-[lipoprotein] + a 2-acyl-sn-glycero-3-phospholipid + H(+) [RHEA:48228]
